Xylene degradation in Chimaeribacter californicus
Subsystem of 2060067.5 (emmamglass/ProbioticsAndWomensHealth), a genome-scale metabolic model of Chimaeribacter californicus. It holds 8 reactions and 8 genes.
The model file names no subsystems; reactions are grouped by the subsystem or pathway that their identifiers have in BiGG, VMH, KEGG or MetaCyc, so a group may be only a fragment of its pathway.
Identifiers like hoh:Hoch_5279 are KEGG genes, often of other species, which seem to stand in for this genome's matching genes.

reaction | equation | compartment | EC | gene rule | PMID
rxn03603_c: rxn03603 | Toluate + NADPH + O2 + H+ => 4-Methylcyclohexa-3,5-diene-1,2-cis-diol-1-carboxylic acid + NADP | cytosol | 1.14.12.- | hoh:Hoch_5279 | -
rxn03728_c: rxn03728 | o-Toluate + NADH + O2 + H+ => 1,2-Dihydroxy-6-methylcyclohexa-3,5-dienecarboxylate + NAD | cytosol | 1.14.12.- | hoh:Hoch_5279 | -
rxn03602_c: benzoate 1,2-dioxygenase | NADH + O2 + H+ + Toluate => 4-Methylcyclohexa-3,5-diene-1,2-cis-diol-1-carboxylic acid + NAD | cytosol | 1.14.12.- | hoh:Hoch_5279 | -
rxn03936_c: benzoate 1,2-dioxygenase | m-toluate + NADH + O2 + H+ => 1,2-Dihydroxy-3-methylcyclohexa-3,5-dienecarboxylate + NAD | cytosol | 1.14.12.- | hoh:Hoch_5279 | -
rxn03690_c: 2-Hydroxy-5-Methyl-Cis,Cis-Muconate 2-Oxo-5-Methyl-Cis-Muconate Isomerase | 2-Hydroxy-5-methyl-cis,cis-muconate <=> 2-Oxo-5-methyl-cis-muconate | cytosol | 5.3.2.- | pagc:BEE12_21770 or bph:Bphy_6795 or bct:GEM_4897 | -
rxn03607_c: 4-Methylcatechol:oxygen 2,3-oxidoreductase(decyclizing) | O2 + 4-Methylcatechol => 2-Hydroxy-5-methyl-cis,cis-muconic semialdehyde + H+ | cytosol | 1.13.11.2 | chit:FW415_03545 or pao:Pat9b_1857 or slq:M495_02485 | -
rxn04096_c: 2-Hydroxy-5-methyl-cis,cis-muconic-semialdehyde formylhydrolase | H2O + 2-Hydroxy-5-methyl-cis,cis-muconic semialdehyde => 2-Hydroxy-cis-hex-2,4-dienoate + Formate + H+ | cytosol | 3.7.1.9 | buz:AYM40_21205 | -
rxn02861_c: 3-Methylcatechol:oxygen 2,3-oxidoreductase(decyclizing) | O2 + 3-Methylcatechol => 2-Hydroxy-6-oxo-hept-2,4-dienoate + H+ | cytosol | 1.13.11.2 | chit:FW415_03545 or pao:Pat9b_1857 or slq:M495_02485 | -

Genes: hoh:Hoch_5279, pagc:BEE12_21770, bph:Bphy_6795, bct:GEM_4897, chit:FW415_03545, pao:Pat9b_1857, slq:M495_02485, buz:AYM40_21205